Glycolysis in Pasteurella bettyae CCUG 2042

Class: Carbohydrate degradation. Proteins placed by automatic annotation (unreviewed entries).

Sub-pathway: D-glyceraldehyde 3-phosphate and glycerone phosphate from D-glucose
Step 2 of 4: glucose-6-phosphate isomerase (EC 5.3.1.9). Genes: pgi (HMPREF1052_0250, I3DIN5)
  alpha-D-glucose 6-phosphate = beta-D-fructose 6-phosphate [RHEA:11816]
Step 3 of 4: 6-phosphofructokinase (EC 2.7.1.11). Genes: pfkA (HMPREF1052_0724, I3D6H6)
  beta-D-fructose 6-phosphate + ATP = beta-D-fructose 1,6-bisphosphate + ADP + H(+) [RHEA:16109]
Step 4 of 4: fructose-bisphosphate aldolase (EC 4.1.2.13). Genes: fbaA (HMPREF1052_1103, I3DJK6)
  beta-D-fructose 1,6-bisphosphate = D-glyceraldehyde 3-phosphate + dihydroxyacetone phosphate [RHEA:14729]

Sub-pathway: D-glyceraldehyde 3-phosphate from glycerone phosphate
Step 1 of 1: triose-phosphate isomerase (EC 5.3.1.1). Genes: tpiA (HMPREF1052_1057, I3DJK1)
  D-glyceraldehyde 3-phosphate = dihydroxyacetone phosphate [RHEA:18585]

Sub-pathway: pyruvate from D-glyceraldehyde 3-phosphate
Step 2 of 5: phosphoglycerate kinase (EC 2.7.2.3). Genes: pgk (HMPREF1052_1104, I3DJD5)
  (2R)-3-phosphoglycerate + ATP = (2R)-3-phospho-glyceroyl phosphate + ADP [RHEA:14801]
Step 3 of 5: phosphoglycerate mutase (2,3-diphosphoglycerate-dependent) (EC 5.4.2.11); phosphoglycerate mutase (2,3-diphosphoglycerate-independent) (EC 5.4.2.12). Genes: gpmA (HMPREF1052_1620, I3D9Y1)
  (2R)-2-phosphoglycerate = (2R)-3-phosphoglycerate [RHEA:15901]
Step 4 of 5: phosphopyruvate hydratase (EC 4.2.1.11). Genes: eno (HMPREF1052_0650, I3D685)
  (2R)-2-phosphoglycerate = phosphoenolpyruvate + H2O [RHEA:10164]
Step 5 of 5: pyruvate kinase (EC 2.7.1.40). Genes: pyk (HMPREF1052_1807, I3D9G7)
  pyruvate + ATP = phosphoenolpyruvate + ADP + H(+) [RHEA:18157]
